Glycolysis in Allostella humosa

Class: Carbohydrate degradation. Proteins placed by automatic annotation (unreviewed entries).

Sub-pathway: D-glyceraldehyde 3-phosphate and glycerone phosphate from D-glucose
Step 2 of 4: glucose-6-phosphate isomerase (EC 5.3.1.9). Genes: pgi (EDC65_2872, A0A3N1LI39)
  alpha-D-glucose 6-phosphate = beta-D-fructose 6-phosphate [RHEA:11816]
Step 3 of 4: 6-phosphofructokinase (EC 2.7.1.11). Genes: pfkA (EDC65_0064, A0A3N1MHS8)
  beta-D-fructose 6-phosphate + ATP = beta-D-fructose 1,6-bisphosphate + ADP + H(+) [RHEA:16109]

Sub-pathway: D-glyceraldehyde 3-phosphate from glycerone phosphate
Step 1 of 1: triose-phosphate isomerase (EC 5.3.1.1). Genes: tpiA (EDC65_0810, A0A3N1MDK3)
  D-glyceraldehyde 3-phosphate = dihydroxyacetone phosphate [RHEA:18585]

Sub-pathway: pyruvate from D-glyceraldehyde 3-phosphate
Step 2 of 5: phosphoglycerate kinase (EC 2.7.2.3). Genes: pgk (EDC65_4031, A0A3N1L2I0)
  (2R)-3-phosphoglycerate + ATP = (2R)-3-phospho-glyceroyl phosphate + ADP [RHEA:14801]
Step 3 of 5: phosphoglycerate mutase (2,3-diphosphoglycerate-dependent) (EC 5.4.2.11); phosphoglycerate mutase (2,3-diphosphoglycerate-independent) (EC 5.4.2.12). Genes: gpmI (EDC65_4900, A0A3N1KYU5)
  (2R)-2-phosphoglycerate = (2R)-3-phosphoglycerate [RHEA:15901]
Step 4 of 5: phosphopyruvate hydratase (EC 4.2.1.11). Genes: eno (EDC65_5394, A0A3N1KQJ5), eno (EDC65_0739, A0A3N1ME51)
  (2R)-2-phosphoglycerate = phosphoenolpyruvate + H2O [RHEA:10164]
Step 5 of 5: pyruvate kinase (EC 2.7.1.40). Genes: EDC65_4627 (A0A3N1KV25)
  pyruvate + ATP = phosphoenolpyruvate + ADP + H(+) [RHEA:18157]
